Pathway: Protein export - Chryseobacterium cucumeris
KEGG pathway ccuc03060
Organism: Chryseobacterium cucumeris (Prokaryotes > Bacteria > Bacteroidota > Chryseobacterium)
The steps and any description are KEGG's general ones. This genome's genes are matched to them by orthology.
Only part of this genome's gene assignments is listed here.
Class: Genetic Information Processing > Folding, sorting and degradation

The protein export is the active transport of proteins from the cytoplasm to the exterior of the cell, or to the periplasmic compartment in Gram-negative bacteria. The sec dependent pathway is the general protein export system that transports newly synthesized proteins into or across the cell membrane. The translocation channel is formed from a conserved trimeric membrane protein complex, called the Sec61/SecY complex. The twin-arginine translocation (Tat) pathway is another protein transport system that transports folded proteins in bacteria, archaea, and chloroplasts. Many Tat systems comprise three functionally different membrane proteins, TatA, TatB, and TatC, but TatA and TatE seem to have overlapping functions, with TatA having by far the more important role.

Genes
ffs (JNG87_20010): signal recognition particle 4.5S RNA [K01983]
secA (JNG87_05700): preprotein translocase subunit SecA [K03070; EC 7.4.2.8]
secE (JNG87_02200): preprotein translocase subunit SecE [K03073]
secG (JNG87_08370): preprotein translocase subunit SecG [K03075]
secY (JNG87_20945): preprotein translocase subunit SecY [K03076]
lepB (JNG87_16755): signal peptidase I [K03100; EC 3.4.21.89]
ffh (JNG87_20280): signal recognition particle subunit SRP54 [K03106; EC 3.6.5.4]
ftsY (JNG87_01110): fused signal recognition particle receptor [K03110]
tatC (JNG87_12955): sec-independent protein translocase protein TatC [K03118]
yajC (JNG87_02505): preprotein translocase subunit YajC [K03210]
yidC (JNG87_01730): YidC/Oxa1 family membrane protein insertase [K03217]
secD (JNG87_10175): SecD/SecF fusion protein [K12257]
